Ubiquinone biosynthesis in Clohesyomyces aquaticus

Class: Cofactor biosynthesis. Proteins placed by automatic annotation (unreviewed entries).

Member: 2-methoxy-6-polyprenyl-1,4-benzoquinol methylase (EC 2.1.1.201). Genes: COQ5 (BCR34DRAFT_517591, A0A1Y1ZE69)
  a 2-methoxy-6-(all-trans-polyprenyl)benzene-1,4-diol + S-adenosyl-L-methionine = a 5-methoxy-2-methyl-3-(all-trans-polyprenyl)benzene-1,4-diol + S-adenosyl-L-homocysteine + H(+) [RHEA:28286]
Member: 4-hydroxybenzoate polyprenyltransferase (EC 2.5.1.39). Genes: BCR34DRAFT_496026 (A0A1Y1YKM5)
  an all-trans-polyprenyl diphosphate + 4-hydroxybenzoate = a 4-hydroxy-3-(all-trans-polyprenyl)benzoate + diphosphate [RHEA:44504]
Member: 3-demethoxyubiquinol 3-hydroxylase (EC 1.14.99.60). Genes: COQ7 (BCR34DRAFT_578153, A0A1Y1YGM9)
  a 5-methoxy-2-methyl-3-(all-trans-polyprenyl)benzene-1,4-diol + AH2 + O2 = a 3-demethylubiquinol + A + H2O [RHEA:50908]
Member: 4-hydroxy-3-methoxy-5-polyprenylbenzoate decarboxylase (EC 4.1.1.130). Genes: COQ4 (BCR34DRAFT_527196, A0A1Y2AAY0)
  a 4-hydroxy-3-methoxy-5-(all-trans-polyprenyl)benzoate + H(+) = a 2-methoxy-6-(all-trans-polyprenyl)phenol + CO2 [RHEA:81179]
Member: 4-hydroxy-3-polyprenylbenzoate 5-hydroxylase (EC 1.14.15.45); 2-methoxy-6-polyprenylphenol 4-hydroxylase (EC 1.14.15.46). Genes: COQ6 (BCR34DRAFT_559428, A0A1Y1ZZ39)
  a 4-hydroxy-3-(all-trans-polyprenyl)benzoate + 2 reduced [2Fe-2S]-[ferredoxin] + O2 + 2 H(+) = a 3,4-dihydroxy-5-(all-trans-polyprenyl)benzoate + 2 oxidized [2Fe-2S]-[ferredoxin] + H2O [RHEA:81195]
  a 2-methoxy-6-(all-trans-polyprenyl)phenol + 2 reduced [2Fe-2S]-[ferredoxin] + O2 + 2 H(+) = a 2-methoxy-6-(all-trans-polyprenyl)benzene-1,4-diol + 2 oxidized [2Fe-2S]-[ferredoxin] + H2O [RHEA:81183]
Other members. Genes: BCR34DRAFT_500592 (A0A1Y1Y4I1)
